A KEGG organism pathway
Organism: Halalkalibacterium halodurans (Prokaryotes > Bacteria > Bacilli > Halalkalibacterium)
The steps and any description are KEGG's general ones. This genome's genes are matched to them by orthology.

Reactions
Daidzin => Daidzein. Daidzin + H2O <=> Daidzein + beta-D-Glucose (R13051, EC 3.2.1.21). Catalysed by beta-glucosidase: BH1908; beta-glucosidase: bglA (BH1923).
Genistin => Genistein. Genistin + H2O <=> Genistein + beta-D-Glucose (R13052, EC 3.2.1.21). Catalysed by beta-glucosidase: BH1908; beta-glucosidase: bglA.
Isoquercitrin => Quercetin. Isoquercitrin + H2O <=> Quercetin + beta-D-Glucose (R13065, EC 3.2.1.21). Catalysed by beta-glucosidase: BH1908; beta-glucosidase: bglA.
Naringenin 7-O-beta-D-glucoside => Naringenin. Naringenin 7-O-beta-D-glucoside + H2O <=> Naringenin + beta-D-Glucose (R13081, EC 3.2.1.21). Catalysed by beta-glucosidase: BH1908; beta-glucosidase: bglA.

Name of this pathway: Degradation of flavonoids - Halalkalibacterium halodurans
KEGG pathway bha00946
Class: Metabolism > Biosynthesis of other secondary metabolites

Flavonoids are polyphenolic compounds with the C6-C3-C6 skeleton structure. Natural flavonoids, including their O-glycoside and C-glycoside forms, are synthesized as plant secondary metabolites and thus ubiquitously found in foods of plant origin. Because of the potential health benefits of dietary flavonoids, there has been much interest in characterizing the involvement of gut microbiome and identifying key metabolites and their interactions. For example, equol metabolized from soy products is known to have estrogenic activity.
